Organism: Amphritea japonica ATCC BAA-1530. Proteins placed by automatic annotation (unreviewed entries).

Sub-pathway: FAD from FMN
Step 1 of 1: FAD synthase (EC 2.7.7.2); riboflavin kinase (EC 2.7.1.26). Genes: ribF (AMJAP_3153, A0A7R6P5J3)
  FMN + ATP + H(+) = FAD + diphosphate [RHEA:17237]
  riboflavin + ATP = FMN + ADP + H(+) [RHEA:14357]

Pathway: FAD biosynthesis (cofactor biosynthesis) in Amphritea japonica ATCC BAA-1530.
